A KEGG organism pathway
Organism: Catellatospora sp. IY07-71 (Prokaryotes > Bacteria > Actinomycetota > Catellatospora)
The steps and any description are KEGG's general ones. This genome's genes are matched to them by orthology.

## Genes
- arc (CS0771_68100): proteasome-associated ATPase [K13527]
- psmA (CS0771_67910): proteasome subunit alpha [K03432; EC 3.4.25.1]
- prcB (CS0771_67920): proteasome subunit beta [K03433; EC 3.4.25.1]

Name of this pathway: Proteasome - Catellatospora sp. IY07-71
KEGG pathway cati03050
Class: Genetic Information Processing > Folding, sorting and degradation

The proteasome is a protein-destroying apparatus involved in many essential cellular functions, such as regulation of cell cycle, cell differentiation, signal transduction pathways, antigen processing for appropriate immune responses, stress signaling, inflammatory responses, and apoptosis. It is capable of degrading a variety of cellular proteins in a rapid and timely fashion and most substrate proteins are modified by ubiquitin before their degradation by the proteasome. The proteasome is a large protein complex consisting of a proteolytic core called the 20S particle and ancillary factors that regulate its activity in various ways. The most common form is the 26S proteasome containing one 20S core particle and two 19S regulatory particles that enable the proteasome to degrade ubiquitinated proteins by an ATP-dependent mechanism. Another form is the immunoproteasome containing two 11S regulatory particles, PA28 alpha and PA28 beta, which are induced by interferon gamma under the conditions of intensified immune response. Other regulatory particles include PA28 gamma and PA200. Although PA28 gamma also belongs to a family of activators of the 20S proteasome, it is localized within the nucleus and forms a homoheptamer. PA28 gamma has been implicated in the regulation of cell cycle progression and apoptosis. PA200 has been identified as a large nuclear protein that stimulates proteasomal hydrolysis of peptides.
